A KEGG organism pathway
Organism: Cutibacterium modestum (Prokaryotes > Bacteria > Actinomycetota > Cutibacterium)
Genes are placed on KEGG's reference pathway by orthology. The organism may not use every step.

Reaction sequence 1
1) L-Glutamate => N-Acetyl-L-glutamate. Acetyl-CoA + L-Glutamate <=> CoA + N-Acetyl-L-glutamate (R00259, EC 2.3.1.1). Catalysed by glutamate N-acetyltransferase / amino-acid N-acetyltransferase: BCB70_03355.
2) N-Acetyl-L-glutamate => N-Acetyl-L-glutamate 5-phosphate. ATP + N-Acetyl-L-glutamate <=> ADP + N-Acetyl-L-glutamate 5-phosphate (R02649, EC 2.7.2.8). Catalysed by acetylglutamate kinase: BCB70_03350.
3) N-Acetyl-L-glutamate 5-phosphate => N-Acetyl-L-glutamate 5-semialdehyde. N-Acetyl-L-glutamate 5-semialdehyde + Orthophosphate + NADP+ <=> N-Acetyl-L-glutamate 5-phosphate + NADPH + H+ (R03443, EC 1.2.1.38). Catalysed by N-acetyl-gamma-glutamyl-phosphate reductase: BCB70_03360.
4) N-Acetyl-L-glutamate 5-semialdehyde => N-Acetylornithine. N-Acetylornithine + 2-Oxoglutarate <=> N-Acetyl-L-glutamate 5-semialdehyde + L-Glutamate (R02283, EC 2.6.1.11). Catalysed by acetylornithine/N-succinyldiaminopimelate aminotransferase: argD (BCB70_03345).
5) N-Acetylornithine <=> L-Ornithine. N-Acetylornithine + L-Glutamate <=> L-Ornithine + N-Acetyl-L-glutamate (R02282, EC 2.3.1.35). Catalysed by glutamate N-acetyltransferase / amino-acid N-acetyltransferase: BCB70_03355.

Reaction sequence 2
1) Carbamoyl phosphate + L-Ornithine => L-Citrulline. Carbamoyl phosphate + L-Ornithine <=> Orthophosphate + L-Citrulline (R01398, EC 2.1.3.3). Catalysed by ornithine carbamoyltransferase: BCB70_11635.
2) L-Citrulline + L-Aspartate => N-(L-Arginino)succinate. ATP + L-Citrulline + L-Aspartate <=> AMP + Diphosphate + N-(L-Arginino)succinate (R01954, EC 6.3.4.5). Catalysed by argininosuccinate synthase: BCB70_07390.
3) N-(L-Arginino)succinate => L-Arginine + Fumarate. N-(L-Arginino)succinate <=> Fumarate + L-Arginine (R01086, EC 4.3.2.1). Catalysed by argininosuccinate lyase: BCB70_03340.

Reaction sequence 3 (genes listed for only part of it)
1) Ammonia => L-Glutamine. ATP + L-Glutamate + Ammonia <=> ADP + Orthophosphate + L-Glutamine (R00253, EC 6.3.1.2). Catalysed by glutamine synthetase: BCB70_11995, BCB70_12020.
2) L-Glutamine => Carbamoyl phosphate. 2 ATP + L-Glutamine + HCO3- + H2O <=> 2 ADP + Orthophosphate + L-Glutamate + Carbamoyl phosphate (R00575, EC 6.3.5.5). Catalysed by carbamoyl-phosphate synthase large subunit: BCB70_01560; carbamoyl-phosphate synthase small subunit: BCB70_01555.
3) Carbamoyl phosphate => L-Citrulline. Reaction R01398 (BCB70_11635), as in step 1 of reaction sequence 2.
4) L-Citrulline => N-(L-Arginino)succinate. Reaction R01954 (BCB70_07390), as in step 2 of reaction sequence 2.
5) N-(L-Arginino)succinate => L-Arginine. Reaction R01086 (BCB70_03340), as in step 3 of reaction sequence 2.
6) L-Arginine => CO2 + Ammonia. Reaction R13308. No gene is listed for this step.

Further reactions
L-Glutamate <=> Ammonia. L-Glutamate + NAD+ + H2O <=> 2-Oxoglutarate + Ammonia + NADH + H+ (R00243, EC 1.4.1.2). Catalysed by glutamate dehydrogenase: BCB70_03195.
Ammonia <=> Carbamoyl phosphate. ATP + Ammonia + HCO3- <=> ADP + Carbamoyl phosphate + H2O (R00150, EC 2.7.2.2). Catalysed by carbamate kinase: BCB70_11640.
L-Arginine <=> L-Citrulline. L-Arginine + H2O <=> L-Citrulline + Ammonia (R00552, EC 3.5.3.6). Catalysed by arginine deiminase: BCB70_11630.
L-Glutamine => Ammonia. L-Glutamine + H2O <=> L-Glutamate + Ammonia (R00256, EC 3.5.1.2, 6.3.5.5). Catalysed by carbamoyl-phosphate synthase large subunit: BCB70_01560; carbamoyl-phosphate synthase small subunit: BCB70_01555; phosphoribosylformylglycinamidine synthase subunit PurQ / glutaminase: BCB70_08485.

This pathway is Arginine biosynthesis - Cutibacterium modestum.
KEGG pathway prl00220
Class: Metabolism > Amino acid metabolism

Modules complete in this genome
Ornithine biosynthesis, glutamate => ornithine (M00028)
Arginine biosynthesis, ornithine => arginine (M00844)
